Leucobacter sp. isolate H4 (Dengtongchu/Genome-metabolic-model): Heavy Metal Tolerance
Organism: Leucobacter sp.
5 reactions and 2 genes.
The model file names no subsystems; reactions are grouped by the subsystem or pathway that their identifiers have in BiGG, VMH, KEGG or MetaCyc, so a group may be only a fragment of its pathway.

1. Cadmium  Cd2  transport out via proton antiport  cytosolexternal
   Cadmium [cytosol] + H+ [periplasm] -> Cadmium [extracellular space] + H+ [cytosol]
   Genes: XPP27685_1

2. Cadmium  Cd2  transport out via proton antiport  periplasmexternal
   Cadmium [periplasm] + H+ [periplasm] -> Cadmium [extracellular space] + H+ [cytosol]
   Genes: XPP27685_1

3. Copper  Cu2  transport out via proton antiport  periplasm
   Copper [cytosol] + H+ [periplasm] + Potassium [periplasm] -> Copper [periplasm] + H+ [cytosol] + Potassium [cytosol]
   Genes: XPP26932_1

4. Zinc  Zn2  transport out via proton antiport  cytosolexternal
   H+ [periplasm] + Zinc [cytosol] -> H+ [cytosol] + Zinc [extracellular space]
   Genes: XPP27685_1

5. Zinc  Zn2  transport out via proton antiport  periplasmexternal
   H+ [periplasm] + Zinc [periplasm] -> H+ [cytosol] + Zinc [extracellular space]
   Genes: XPP27685_1

Genes: XPP27685_1, XPP26932_1